Triacylglycerol biosynthesis in Nocardioides albus

Class: Glycerolipid metabolism. Proteins placed by automatic annotation (unreviewed entries).

Member: diacylglycerol O-acyltransferase (EC 2.3.1.20). Genes: FHS12_003301 (A0A7W5A6J3)
  an acyl-CoA + a 1,2-diacyl-sn-glycerol = a triacyl-sn-glycerol + CoA [RHEA:10868]
